# Cell cycle organisation > mitosis and meiosis > meiotic recombination > meiotic double strand break initiation > meiotic topoisomerase-VI complex > accessory component RHL1

Organism: Hordeum vulgare
Source: MapMan bin assignment (PLAZA 5.0)

Genes assigned to this bin (1):
- Horvu_MOREX_7H01G727300

Identifier: 13.3.5.2.1.4
Parent bin: Cell cycle organisation > mitosis and meiosis > meiotic recombination > meiotic double strand break initiation > meiotic topoisomerase-VI complex
